A KEGG organism pathway
Organism: Agromyces soli (Prokaryotes > Bacteria > Actinomycetota > Agromyces)
The steps and any description are KEGG's general ones. This genome's genes are matched to them by orthology.

Reactions:
* Dolichyl phosphate D-mannose + [Protein]-L-serine <=> Dolichyl phosphate + G13027 (R07620, EC 2.4.1.109). Catalysed by dolichyl-phosphate-mannose-protein mannosyltransferase: MTP13_17990.

Name of this pathway: Other types of O-glycan biosynthesis - Agromyces soli
KEGG pathway asoi00514
Class: Metabolism > Glycan biosynthesis and metabolism
